Glutamate metabolism in Chloroflexus aggregans DSM 9485
Subsystem of EMBL GEMs Chloroflexus aggregans DSM 9485, a genome-scale metabolic model of Chloroflexus aggregans DSM 9485. It holds 3 reactions and 3 genes.
The model file names no subsystems; reactions are grouped by the subsystem or pathway that their identifiers have in BiGG, VMH, KEGG or MetaCyc, so a group may be only a fragment of its pathway.

1. Glutamine synthetase (GLNS), EC 6.3.1.2
   ATP + L-Glutamate + Ammonium → ADP + L-Glutamine + H+ + Phosphate  (cytosol)
   Genes: WP_012615733.1 or WP_015940551.1

2. Glutamate dehydrogenase  NAD (GLUDxi), EC 1.4.1.4
   L-Glutamate + H2O + NAD+ → 2-Oxoglutarate + H+ + NADH + Ammonium  (cytosol)
   Genes: WP_015941414.1

3. Glutamate dehydrogenase (NADP) (GLUDy), EC 1.4.1.4
   L-Glutamate + H2O + NADP+ ⇌ 2-Oxoglutarate + H+ + NADPH + Ammonium  (cytosol)
   Genes: WP_015941414.1